Pathway: Aminoacyl-tRNA biosynthesis - Tardibacter chloracetimidivorans
KEGG pathway sphj00970
Organism: Tardibacter chloracetimidivorans (Prokaryotes > Bacteria > Alphaproteobacteria > Tardibacter)
Projected from a reference pathway through KEGG orthologs, so not all of it need apply to this organism.
Class: Genetic Information Processing > Translation

[Reactions]
L-Tyrosine => L-Tyrosyl-tRNA(Tyr). ATP + L-Tyrosine + tRNA(Tyr) <=> AMP + Diphosphate + L-Tyrosyl-tRNA(Tyr) (R02918, EC 6.1.1.1). Catalysed by tyrosyl-tRNA synthetase: BSL82_03035.
L-Alanine => L-Alanyl-tRNA. ATP + L-Alanine + tRNA(Ala) <=> AMP + Diphosphate + L-Alanyl-tRNA (R03038, EC 6.1.1.7). Catalysed by alanyl-tRNA synthetase: BSL82_05545.
L-Arginine => L-Arginyl-tRNA(Arg). ATP + L-Arginine + tRNA(Arg) <=> AMP + Diphosphate + L-Arginyl-tRNA(Arg) (R03646, EC 6.1.1.19). Catalysed by arginyl-tRNA synthetase: BSL82_08145.
L-Asparaginyl-tRNA(Asn) => L-Aspartyl-tRNA(Asn). L-Asparaginyl-tRNA(Asn) + L-Glutamate + Orthophosphate + ADP <=> L-Aspartyl-tRNA(Asn) + L-Glutamine + ATP + H2O (R04212, EC 6.3.5.6). Catalysed by aspartyl-tRNA(Asn)/glutamyl-tRNA(Gln) amidotransferase subunit A: gatA (BSL82_03965); aspartyl-tRNA(Asn)/glutamyl-tRNA(Gln) amidotransferase subunit B: gatB (BSL82_03945); aspartyl-tRNA(Asn)/glutamyl-tRNA(Gln) amidotransferase subunit C: BSL82_03970.
L-Cysteine => L-Cysteinyl-tRNA(Cys). ATP + L-Cysteine + tRNA(Cys) <=> AMP + Diphosphate + L-Cysteinyl-tRNA(Cys) (R03650, EC 6.1.1.16). Catalysed by cysteinyl-tRNA synthetase: BSL82_12525.
Glutaminyl-tRNA => L-Glutamyl-tRNA(Gln). Glutaminyl-tRNA + L-Glutamate + Orthophosphate + ADP <=> L-Glutamyl-tRNA(Gln) + L-Glutamine + ATP + H2O (R03905, EC 6.3.5.7). Catalysed by aspartyl-tRNA(Asn)/glutamyl-tRNA(Gln) amidotransferase subunit A: gatA; aspartyl-tRNA(Asn)/glutamyl-tRNA(Gln) amidotransferase subunit B: gatB; aspartyl-tRNA(Asn)/glutamyl-tRNA(Gln) amidotransferase subunit C: BSL82_03970.
Glycine => Glycyl-tRNA(Gly). ATP + Glycine + tRNA(Gly) <=> AMP + Diphosphate + Glycyl-tRNA(Gly) (R03654, EC 6.1.1.14). Catalysed by glycyl-tRNA synthetase alpha chain: BSL82_02510; glycyl-tRNA synthetase beta chain: BSL82_02505.
L-Histidine => L-Histidyl-tRNA(His). ATP + L-Histidine + tRNA(His) <=> AMP + Diphosphate + L-Histidyl-tRNA(His) (R03655, EC 6.1.1.21). Catalysed by histidyl-tRNA synthetase: BSL82_16740.
L-Isoleucine => L-Isoleucyl-tRNA(Ile). ATP + L-Isoleucine + tRNA(Ile) <=> AMP + Diphosphate + L-Isoleucyl-tRNA(Ile) (R03656, EC 6.1.1.5). Catalysed by isoleucyl-tRNA synthetase: BSL82_12565.
L-Leucine => L-Leucyl-tRNA. ATP + L-Leucine + tRNA(Leu) <=> AMP + Diphosphate + L-Leucyl-tRNA (R03657, EC 6.1.1.4). Catalysed by leucyl-tRNA synthetase: BSL82_12910.
L-Lysine => L-Lysyl-tRNA. ATP + L-Lysine + tRNA(Lys) <=> AMP + Diphosphate + L-Lysyl-tRNA (R03658, EC 6.1.1.6). Catalysed by lysyl-tRNA synthetase, class I: BSL82_15090.
L-Methionine => L-Methionyl-tRNA. ATP + L-Methionine + tRNA(Met) <=> AMP + Diphosphate + L-Methionyl-tRNA (R03659, EC 6.1.1.10). Catalysed by methionyl-tRNA synthetase: BSL82_01490.
L-Methionyl-tRNA + 10-Formyltetrahydrofolate <=> Tetrahydrofolate + N-Formylmethionyl-tRNA (R03940, EC 2.1.2.9). Catalysed by methionyl-tRNA formyltransferase: BSL82_03135.
L-Proline => L-Prolyl-tRNA(Pro). ATP + L-Proline + tRNA(Pro) <=> AMP + Diphosphate + L-Prolyl-tRNA(Pro) (R03661, EC 6.1.1.15). Catalysed by prolyl-tRNA synthetase: BSL82_06490.
L-Serine => L-Seryl-tRNA(Ser). ATP + L-Serine + tRNA(Ser) <=> AMP + Diphosphate + L-Seryl-tRNA(Ser) (R03662, EC 6.1.1.11). Catalysed by seryl-tRNA synthetase: BSL82_14435.
L-Threonine => L-Threonyl-tRNA(Thr). ATP + L-Threonine + tRNA(Thr) <=> AMP + Diphosphate + L-Threonyl-tRNA(Thr) (R03663, EC 6.1.1.3). Catalysed by threonyl-tRNA synthetase: BSL82_07900.
L-Valine => L-Valyl-tRNA(Val). ATP + L-Valine + tRNA(Val) <=> AMP + Diphosphate + L-Valyl-tRNA(Val) (R03665, EC 6.1.1.9). Catalysed by valyl-tRNA synthetase: BSL82_07360.
L-Aspartate => L-Aspartyl-tRNA(Asp). tRNA(Asp) + L-Aspartate + ATP <=> L-Aspartyl-tRNA(Asp) + Diphosphate + AMP (R05577, EC 6.1.1.12). Catalysed by aspartyl-tRNA synthetase: BSL82_01910.
L-Glutamate => L-Glutamyl-tRNA(Glu). tRNA(Glu) + L-Glutamate + ATP <=> L-Glutamyl-tRNA(Glu) + Diphosphate + AMP (R05578, EC 6.1.1.17). Catalysed by glutamyl-tRNA synthetase: BSL82_01665.
L-Serine => L-Seryl-tRNA(Sec). ATP + L-Serine + tRNA(Sec) <=> AMP + Diphosphate + L-Seryl-tRNA(Sec) (R08218, EC 6.1.1.11). Catalysed by seryl-tRNA synthetase: BSL82_14435.

[Other genes on the map]
BSL82_03055: tRNA-Ala [K14218]
BSL82_15570: tRNA-Ala [K14218]
BSL82_16790: tRNA-Ala [K14218]
BSL82_02925: tRNA-Ala [K14218]
BSL82_14885: tRNA-Arg [K14219]
BSL82_14860: tRNA-Arg [K14219]
BSL82_15305: tRNA-Arg [K14219]
BSL82_05995: tRNA-Arg [K14219]
BSL82_09355: tRNA-Arg [K14219]
BSL82_01875: tRNA-Asp [K14221]
BSL82_07420: tRNA-Cys [K14222]
BSL82_02910: tRNA-Gln [K14223]
BSL82_00505: tRNA-Glu [K14224]
BSL82_09960: tRNA-Glu [K14224]
BSL82_00890: tRNA-Gly [K14225]
BSL82_14080: tRNA-Gly [K14225]
BSL82_12680: tRNA-His [K14226]
BSL82_16785: tRNA-Ile [K14227]
BSL82_03060: tRNA-Ile [K14227]
BSL82_06505: tRNA-Leu [K14228]
BSL82_09055: tRNA-Leu [K14228]
BSL82_03635: tRNA-Leu [K14228]
BSL82_04930: tRNA-Lys [K14229]
BSL82_02770: tRNA-Lys [K14229]
BSL82_04115: tRNA-Lys [K14229]
BSL82_03040: tRNA-Met [K14230]
BSL82_02460: tRNA-Met [K14230]
BSL82_16805: tRNA-Met [K14230]
BSL82_01060: tRNA-Met [K14230]
BSL82_12375: tRNA-Phe [K14231]
BSL82_01110: tRNA-Pro [K14232]
BSL82_06780: tRNA-Pro [K14232]
BSL82_01085: tRNA-Ser [K14233]
BSL82_01520: tRNA-Ser [K14233]
BSL82_00195: tRNA-Ser [K14233]
BSL82_09210: tRNA-Ser [K14233]
BSL82_12075: tRNA-Thr [K14234]
BSL82_16610: tRNA-Thr [K14234]
BSL82_08290: tRNA-Thr [K14234]
BSL82_00895: tRNA-Trp [K14235]
BSL82_12645: tRNA-Tyr [K14236]
BSL82_05345: tRNA-Val [K14237]
BSL82_05905: tRNA-Val [K14237]
